Target: A6HDR2
Organism: Rattus norvegicus (translated from human by orthology)
Identifier: A6HDR2

Regulation collected from pathway and interaction resources:
A0A0G2JSI8 regulates transcription of A6HDR2 [HTRIdb; PMID 20610535]